Pathway: Aminoacyl-tRNA biosynthesis - Cereibacter sphaeroides KD131
KEGG pathway rsk00970
Organism: Cereibacter sphaeroides KD131 (Prokaryotes > Bacteria > Alphaproteobacteria > Cereibacter)
Projected from a reference pathway through KEGG orthologs, so not all of it need apply to this organism.
Class: Genetic Information Processing > Translation

Reactions:
L-Tyrosine => L-Tyrosyl-tRNA(Tyr). ATP + L-Tyrosine + tRNA(Tyr) <=> AMP + Diphosphate + L-Tyrosyl-tRNA(Tyr) (R02918, EC 6.1.1.1). Catalysed by tyrosyl-tRNA synthetase: RSKD131_0807.
L-Alanine => L-Alanyl-tRNA. ATP + L-Alanine + tRNA(Ala) <=> AMP + Diphosphate + L-Alanyl-tRNA (R03038, EC 6.1.1.7). Catalysed by alanyl-tRNA synthetase: RSKD131_1783.
L-Arginine => L-Arginyl-tRNA(Arg). ATP + L-Arginine + tRNA(Arg) <=> AMP + Diphosphate + L-Arginyl-tRNA(Arg) (R03646, EC 6.1.1.19). Catalysed by arginyl-tRNA synthetase: RSKD131_1262.
L-Asparaginyl-tRNA(Asn) => L-Aspartyl-tRNA(Asn). L-Asparaginyl-tRNA(Asn) + L-Glutamate + Orthophosphate + ADP <=> L-Aspartyl-tRNA(Asn) + L-Glutamine + ATP + H2O (R04212, EC 6.3.5.6). Catalysed by aspartyl-tRNA(Asn)/glutamyl-tRNA(Gln) amidotransferase subunit A: RSKD131_0591, RSKD131_2885; aspartyl-tRNA(Asn)/glutamyl-tRNA(Gln) amidotransferase subunit B: RSKD131_0288; aspartyl-tRNA(Asn)/glutamyl-tRNA(Gln) amidotransferase subunit C: RSKD131_0590.
L-Cysteine => L-Cysteinyl-tRNA(Cys). ATP + L-Cysteine + tRNA(Cys) <=> AMP + Diphosphate + L-Cysteinyl-tRNA(Cys) (R03650, EC 6.1.1.16). Catalysed by cysteinyl-tRNA synthetase: RSKD131_1040.
Glutaminyl-tRNA => L-Glutamyl-tRNA(Gln). Glutaminyl-tRNA + L-Glutamate + Orthophosphate + ADP <=> L-Glutamyl-tRNA(Gln) + L-Glutamine + ATP + H2O (R03905, EC 6.3.5.7). Catalysed by aspartyl-tRNA(Asn)/glutamyl-tRNA(Gln) amidotransferase subunit A: RSKD131_0591, RSKD131_2885; aspartyl-tRNA(Asn)/glutamyl-tRNA(Gln) amidotransferase subunit B: RSKD131_0288; aspartyl-tRNA(Asn)/glutamyl-tRNA(Gln) amidotransferase subunit C: RSKD131_0590.
Glycine => Glycyl-tRNA(Gly). ATP + Glycine + tRNA(Gly) <=> AMP + Diphosphate + Glycyl-tRNA(Gly) (R03654, EC 6.1.1.14). Catalysed by glycyl-tRNA synthetase alpha chain: RSKD131_0164; glycyl-tRNA synthetase beta chain: RSKD131_0167.
L-Histidine => L-Histidyl-tRNA(His). ATP + L-Histidine + tRNA(His) <=> AMP + Diphosphate + L-Histidyl-tRNA(His) (R03655, EC 6.1.1.21). Catalysed by histidyl-tRNA synthetase: RSKD131_3719.
L-Isoleucine => L-Isoleucyl-tRNA(Ile). ATP + L-Isoleucine + tRNA(Ile) <=> AMP + Diphosphate + L-Isoleucyl-tRNA(Ile) (R03656, EC 6.1.1.5). Catalysed by isoleucyl-tRNA synthetase: RSKD131_1907.
L-Leucine => L-Leucyl-tRNA. ATP + L-Leucine + tRNA(Leu) <=> AMP + Diphosphate + L-Leucyl-tRNA (R03657, EC 6.1.1.4). Catalysed by leucyl-tRNA synthetase: RSKD131_2209.
L-Lysine => L-Lysyl-tRNA. ATP + L-Lysine + tRNA(Lys) <=> AMP + Diphosphate + L-Lysyl-tRNA (R03658, EC 6.1.1.6). Catalysed by lysyl-tRNA synthetase, class I: RSKD131_1925.
L-Methionine => L-Methionyl-tRNA. ATP + L-Methionine + tRNA(Met) <=> AMP + Diphosphate + L-Methionyl-tRNA (R03659, EC 6.1.1.10). Catalysed by methionyl-tRNA synthetase: RSKD131_1760.
L-Methionyl-tRNA + 10-Formyltetrahydrofolate <=> Tetrahydrofolate + N-Formylmethionyl-tRNA (R03940, EC 2.1.2.9). Catalysed by methionyl-tRNA formyltransferase: RSKD131_2248.
L-Phenylalanine => L-Phenylalanyl-tRNA(Phe). ATP + L-Phenylalanine + tRNA(Phe) <=> AMP + Diphosphate + L-Phenylalanyl-tRNA(Phe) (R03660, EC 6.1.1.20). Catalysed by phenylalanyl-tRNA synthetase alpha chain: RSKD131_0063; phenylalanyl-tRNA synthetase beta chain: RSKD131_0060.
L-Proline => L-Prolyl-tRNA(Pro). ATP + L-Proline + tRNA(Pro) <=> AMP + Diphosphate + L-Prolyl-tRNA(Pro) (R03661, EC 6.1.1.15). Catalysed by prolyl-tRNA synthetase: RSKD131_2138.
L-Serine => L-Seryl-tRNA(Ser). ATP + L-Serine + tRNA(Ser) <=> AMP + Diphosphate + L-Seryl-tRNA(Ser) (R03662, EC 6.1.1.11). Catalysed by seryl-tRNA synthetase: RSKD131_0097.
L-Threonine => L-Threonyl-tRNA(Thr). ATP + L-Threonine + tRNA(Thr) <=> AMP + Diphosphate + L-Threonyl-tRNA(Thr) (R03663, EC 6.1.1.3). Catalysed by threonyl-tRNA synthetase: RSKD131_1714.
L-Tryptophan => L-Tryptophanyl-tRNA(Trp). ATP + L-Tryptophan + tRNA(Trp) <=> AMP + Diphosphate + L-Tryptophanyl-tRNA(Trp) (R03664, EC 6.1.1.2). Catalysed by tryptophanyl-tRNA synthetase: RSKD131_0112.
L-Valine => L-Valyl-tRNA(Val). ATP + L-Valine + tRNA(Val) <=> AMP + Diphosphate + L-Valyl-tRNA(Val) (R03665, EC 6.1.1.9). Catalysed by valyl-tRNA synthetase: RSKD131_0291.
L-Aspartate => L-Aspartyl-tRNA(Asp). tRNA(Asp) + L-Aspartate + ATP <=> L-Aspartyl-tRNA(Asp) + Diphosphate + AMP (R05577, EC 6.1.1.12). Catalysed by aspartyl-tRNA synthetase: RSKD131_2178.
L-Glutamate => L-Glutamyl-tRNA(Glu). tRNA(Glu) + L-Glutamate + ATP <=> L-Glutamyl-tRNA(Glu) + Diphosphate + AMP (R05578, EC 6.1.1.17). Catalysed by glutamyl-tRNA synthetase: RSKD131_0297, RSKD131_2160.
L-Serine => L-Seryl-tRNA(Sec). ATP + L-Serine + tRNA(Sec) <=> AMP + Diphosphate + L-Seryl-tRNA(Sec) (R08218, EC 6.1.1.11). Catalysed by seryl-tRNA synthetase: RSKD131_0097.

Other genes on the map:
RSKD131_trnaAla1: tRNA-Ala [K14218]
RSKD131_trnaAla2: tRNA-Ala [K14218]
RSKD131_trnaAla3: tRNA-Ala [K14218]
RSKD131_trnaAla4: tRNA-Ala [K14218]
RSKD131_trnaAla5: tRNA-Ala [K14218]
RSKD131_trnaAla6: tRNA-Ala [K14218]
RSKD131_trnaArg1: tRNA-Arg [K14219]
RSKD131_trnaArg2: tRNA-Arg [K14219]
RSKD131_trnaArg3: tRNA-Arg [K14219]
RSKD131_trnaArg4: tRNA-Arg [K14219]
RSKD131_trnaAsn1: tRNA-Asn [K14220]
RSKD131_trnaAsp1: tRNA-Asp [K14221]
RSKD131_trnaAsp2: tRNA-Asp [K14221]
RSKD131_trnaCys1: tRNA-Cys [K14222]
RSKD131_trnaGln1: tRNA-Gln [K14223]
RSKD131_trnaGln2: tRNA-Gln [K14223]
RSKD131_trnaGlu1: tRNA-Glu [K14224]
RSKD131_trnaGlu2: tRNA-Glu [K14224]
RSKD131_trnaGly1: tRNA-Gly [K14225]
RSKD131_trnaGly2: tRNA-Gly [K14225]
RSKD131_trnaGly3: tRNA-Gly [K14225]
RSKD131_trnaGly4: tRNA-Gly [K14225]
RSKD131_trnaHis1: tRNA-His [K14226]
RSKD131_trnaIle1: tRNA-Ile [K14227]
RSKD131_trnaIle2: tRNA-Ile [K14227]
RSKD131_trnaIle3: tRNA-Ile [K14227]
RSKD131_trnaIle4: tRNA-Ile [K14227]
RSKD131_trnaLeu1: tRNA-Leu [K14228]
RSKD131_trnaLeu2: tRNA-Leu [K14228]
RSKD131_trnaLeu3: tRNA-Leu [K14228]
RSKD131_trnaLeu4: tRNA-Leu [K14228]
RSKD131_trnaLeu5: tRNA-Leu [K14228]
RSKD131_trnaLys1: tRNA-Lys [K14229]
RSKD131_trnaMet1: tRNA-Met [K14230]
RSKD131_trnaMet2: tRNA-Met [K14230]
RSKD131_trnaMet3: tRNA-Met [K14230]
RSKD131_trnaMet4: tRNA-Met [K14230]
RSKD131_trnaMet5: tRNA-Met [K14230]
RSKD131_trnaMet6: tRNA-Met [K14230]
RSKD131_trnaPhe1: tRNA-Phe [K14231]
RSKD131_trnaPro1: tRNA-Pro [K14232]
RSKD131_trnaPro2: tRNA-Pro [K14232]
RSKD131_trnaPro3: tRNA-Pro [K14232]
RSKD131_trnaSer1: tRNA-Ser [K14233]
RSKD131_trnaSer2: tRNA-Ser [K14233]
RSKD131_trnaSer3: tRNA-Ser [K14233]
RSKD131_trnaSer4: tRNA-Ser [K14233]
RSKD131_trnaThr1: tRNA-Thr [K14234]
RSKD131_trnaThr2: tRNA-Thr [K14234]
RSKD131_trnaThr3: tRNA-Thr [K14234]
RSKD131_trnaTrp1: tRNA-Trp [K14235]
RSKD131_trnaVal1: tRNA-Val [K14237]
RSKD131_trnaVal2: tRNA-Val [K14237]
RSKD131_trnaVal3: tRNA-Val [K14237]
